Organism: Zea mays
Source: MapMan bin assignment (PLAZA 5.0)

Genes assigned to this bin (1):
- Zm00001eb292730

MapMan bin: Cell wall organisation > hemicellulose > arabinogalactan > biosynthesis > beta-1,3-arabinofuranosyltransferase (RAY)
Identifier: 21.2.5.1.4
Parent bin: Cell wall organisation > hemicellulose > arabinogalactan > biosynthesis
